Complex: Predicted complex GRIN3B-GUCY1A1-GUCY1A2-GUCY1B1 and others
Organism: Homo sapiens
Complex Portal accession: CPX-22918

Components:
- GRIN3B (Glutamate receptor ionotropic, NMDA 3B, UniProt O60391)
- GUCY1A2 (Guanylate cyclase soluble subunit alpha-2, UniProt P33402)
- MXRA7 (Matrix-remodeling-associated protein 7, UniProt P84157)
- GUCY1A1 (Guanylate cyclase soluble subunit alpha-1, UniProt Q02108)
- GUCY1B1 (Guanylate cyclase soluble subunit beta-1, UniProt Q02153)
- NOX5 (NADPH oxidase 5, UniProt Q96PH1)

hu.MAP: huMAP3_13737.1
Evidence: machine learning method evidence used in automatic assertion (ECO:0008004)